Pyruvate metabolism in Candida orthopsilosis (strain 90-125)
Subsystem of Path2Models BMID000000142508, a genome-scale metabolic model of Candida orthopsilosis (strain 90-125). It holds 31 reactions and 34 genes.
The model assigns no subsystems; reactions are grouped by the KEGG pathway of their KEGG reaction, so a group may be only a fragment of its pathway. Arrows are two-way because the pipeline did not curate directions.

reaction | equation | compartment | EC | gene rule | PMID
MNXR35686_i: Succinate:ubiquinone oxidoreductase | succinate(2-) + Ubiquinone ⇌ Ubiquinol + fumarate(2-) | intracellular | 1.3.5.1 | CORT_0A09680 or SDH12 or SDH1 or CORT_0B09550 or SDH2 or SDH4 | -
MNXR2338_i: (S)-malate hydro-lyase (fumarate-forming) | H2O + fumarate(2-) ⇌ (S)-malate | intracellular | 4.2.1.2 | FUM12 or FUM11 | -
MNXR3464_i: (S)-malate:NAD+ oxidoreductase | H(+) + NADH(2-) + oxaloacetate ⇌ NAD(+) + (S)-malate | intracellular | 1.1.1.299, 1.1.1.37, 1.1.1.38 | MDH1-3 or MDH1-1 | -
MNXR3470_i: (S)-malate:NAD+ oxidoreductase (decarboxylating) | NAD(+) + (S)-malate ⇌ NADH(2-) + CO(2) + pyruvate | intracellular | 1.1.1.38, 1.1.1.39, 1.1.1.40, 4.1.1.3 | MAE1 | -
MNXR59103_i: pyruvate:thiamin diphosphate acetaldehydetransferase (decarboxylating) | H(+) + H(+) + pyruvate + Thiamine diphosphate ⇌ CO(2) + 2-Hydroxyethyl-ThPP | intracellular | 1.2.4.1, 2.2.1.6, 4.1.1.1 | PDA1 or PDB1 or ILV2 or ILV6 or LPD1 or LAT1 | -
MNXR59470_i: R03270 | H(+) + [Dihydrolipoyllysine-residue acetyltransferase] S-acetyldihydrolipoyllysine + Thiamine diphosphate ⇌ 2-Hydroxyethyl-ThPP + Enzyme N6-(lipoyl)lysine | intracellular | 1.2.4.1 | PDA1 or PDB1 or LPD1 or LAT1 | -
MNXR60456_i: enzyme N6-(dihydrolipoyl)lysine:NAD+ oxidoreductase | H(+) + NADH(2-) + Enzyme N6-(lipoyl)lysine ⇌ dihydrolipoylprotein + NAD(+) | intracellular | 1.8.1.4 | LPD1 or KGD1 or KGD2 or PDA1 or PDB1 or LAT1 | -
MNXR15075_i: acetyl-CoA:enzyme N6-(dihydrolipoyl)lysine S-acetyltransferase | dihydrolipoylprotein + acetyl-CoA(4-) ⇌ CoA + [Dihydrolipoyllysine-residue acetyltransferase] S-acetyldihydrolipoyllysine | intracellular | 2.3.1.12 | LAT1 or PDA1 or LPD1 or PDB1 | -
MNXR3215_i: (S)-Lactate:NAD+ oxidoreductase | H(+) + NADH(2-) + pyruvate ⇌ (S)-lactate + NAD(+) | intracellular | 1.1.1.27 | CYB2 | -
MNXR3190_i: (S)-Lactate:ferricytochrome-c 2-oxidoreductase | 2 H(+) + pyruvate + 2 ferrocytochrome c ⇌ (S)-lactate + 2 ferricytochrome c | intracellular | 1.1.2.3 | CYB2 | -
MNXR6946_i: (S)-Lactate:oxaloacetate oxidoreductase | pyruvate + (S)-malate ⇌ (S)-lactate + oxaloacetate | intracellular | 1.1.99.7 | CYB2 | -
MNXR4383_i: ATP:oxaloacetate carboxy-lyase (transphosphorylating;phosphoenolpyruvate-forming) | CO(2) + ADP + phosphoenolpyruvate ⇌ ATP + oxaloacetate | intracellular | 4.1.1.49 | PCK1 | -
MNXR4112_i: Pyruvate:carbon-dioxide ligase (ADP-forming) | pyruvate + ATP + bicarbonate ⇌ H(+) + oxaloacetate + ADP + phosphate | intracellular | 6.4.1.1 | PYC2 | -
MNXR4381_i: phosphate:oxaloacetate carboxy-lyase (adding phosphate;phosphoenolpyruvate-forming) | H(+) + oxaloacetate + phosphate ⇌ CO(2) + H2O + phosphoenolpyruvate | intracellular | 4.1.1.31 | PCK1 | -
MNXR56605_i: pyruvate:ferredoxin 2-oxidoreductase (CoA-acetylating) | H(+) + CO(2) + reduced ferredoxin + acetyl-CoA(4-) ⇌ CoA + oxidized ferredoxin + pyruvate | intracellular | 1.2.7.-, 1.2.7.1 | PDA1 or LPD1 or PDB1 or LAT1 | -
MNXR4545_i: ATP:pyruvate 2-O-phosphotransferase | pyruvate + ATP ⇌ H(+) + ADP + phosphoenolpyruvate | intracellular | 2.7.1.40 | CDC19 or YNK1 | -
MNXR15015_i: NTP:pyruvate O2-phosphotransferase | pyruvate + ribonucleoside triphosphate ⇌ ribonucleoside diphosphate + phosphoenolpyruvate | intracellular | 2.7.1.40 | CDC19 | -
MNXR55831_i: GTP:oxaloacetate carboxy-lyase (adding GTP;phosphoenolpyruvate-forming) | H(+) + oxaloacetate + GTP ⇌ CO(2) + GDP(2-) + phosphoenolpyruvate | intracellular | 4.1.1.32 | PCK1 | -
MNXR57656_i: ITP:oxaloacetate carboxy-lyase (adding ITP; phosphoenolpyruvate-forming) | H(+) + CO(2) + phosphoenolpyruvate + IDP ⇌ ITP(3-) + oxaloacetate | intracellular | 4.1.1.32, 4.1.1.49 | PCK1 | -
MNXR3932_i: oxaloacetate carboxy-lyase (pyruvate-forming) | H(+) + oxaloacetate ⇌ CO(2) + pyruvate | intracellular | 1.1.1.38, 1.1.1.40, 4.1.1.-, 4.1.1.3 | PYC2 | -
MNXR4175_i: Acetyl-CoA:formate C-acetyltransferase | CoA + pyruvate ⇌ acetyl-CoA(4-) + formate | intracellular | 1.97.1.4, 2.3.1.54 | PDA1 or LPD1 or PDB1 or LAT1 | -
MNXR341_i: Acetyl-CoA:acetyl-CoA C-acetyltransferase | CoA + acetoacetyl-CoA(4-) ⇌ 2 acetyl-CoA(4-) | intracellular | 2.3.1.16, 2.3.1.9 | ERG10 | -
MNXR3135_i: acetyl-CoA:3-methyl-2-oxobutanoate C-acetyltransferase (thioester-hydrolysing, carboxymethyl-forming) | H2O + acetyl-CoA(4-) + 3-methyl-2-oxobutanoate ⇌ H(+) + CoA + (2S)-2-isopropylmalate(2-) | intracellular | 2.3.3.13, 4.1.3.12 | LEU4 or LEU42 | -
MNXR2925_i: acetyl-CoA:2-oxoglutarate C-acetyltransferase (thioester-hydrolysing, carboxymethyl forming) | H2O + 2-oxoglutarate + acetyl-CoA(4-) ⇌ H(+) + (2R)-homocitrate + CoA | intracellular | 2.3.3.14, 4.1.3.21 | LYS22 or LYS21 | -
MNXR3388_i: acetyl-CoA:glyoxylate C-acetyltransferase (thioester-hydrolysing, carboxymethyl-forming) | H2O + acetyl-CoA(4-) + glyoxylate ⇌ H(+) + CoA + (S)-malate | intracellular | 2.3.3.9, 4.1.3.2 | MLS1 | -
MNXR56276_i: acetyl adenylate:CoA acetyltransferase | H(+) + AMP + acetyl-CoA(4-) ⇌ CoA + acetyl AMP | intracellular | 6.2.1.1 | ACS2 or ACS1 | -
MNXR56306_i: ATP:acetate adenylyltransferase | H(+) + acetate + ATP ⇌ diphosphate(3-) + acetyl AMP | intracellular | 6.2.1.1 | ACS2 or ACS1 | -
MNXR358_i: Acetyl-CoA:carbon-dioxide ligase (ADP-forming) | H(+) + malonyl-CoA(5-) + ADP + phosphate ⇌ acetyl-CoA(4-) + ATP + bicarbonate | intracellular | 6.4.1.2 | ACC1 | -
MNXR9724_i: Acetate:CoA ligase (ADP-forming) | CoA + acetate + ATP ⇌ acetyl-CoA(4-) + ADP + phosphate | intracellular | 6.2.1.13 | ACS2 or ACS1 | -
MNXR4414_i: ATP:pyruvate,water phosphotransferase | H2O + pyruvate + ATP ⇌ 2 H(+) + AMP + phosphoenolpyruvate + phosphate | intracellular | 2.7.9.2 | CDC19 | -
MNXR3231_i: (R)-S-Lactoylglutathione methylglyoxal-lyase (isomerizing) | methylglyoxal + glutathione ⇌ (R)-S-lactoylglutathionate(1-) | intracellular | 4.4.1.5 | GLO1 | -